A KEGG organism pathway
Organism: Rhodanobacter denitrificans (Prokaryotes > Bacteria > other Gammaproteobacteria > Rhodanobacter)
The steps and any description are KEGG's general ones. This genome's genes are matched to them by orthology.

Genes
  R2APBS1_0443: O-glycosyl hydrolase [K01201; EC 3.2.1.45]
  R2APBS1_1427: histidine ammonia-lyase [K01745; EC 4.3.1.3]

The pathway described above: Cornified envelope formation - Rhodanobacter denitrificans
KEGG pathway rhd04382
Class: Organismal Systems > Development and regeneration
